A KEGG organism pathway
Organism: Drosophila willistoni (Eukaryotes > Animals > Insects > Diptera)
Genes are placed on KEGG's reference pathway by orthology. The organism may not use every step.

Reaction sequence 1:
(1) (6Z,9Z,12Z,15Z,18Z,21Z)-Tetracosahexaenoyl-CoA => (2E,6Z,9Z,12Z,15Z,18Z,21Z)-Tetracosaheptaenoyl-CoA. (6Z,9Z,12Z,15Z,18Z,21Z)-Tetracosahexaenoyl-CoA + Oxygen <=> (2E,6Z,9Z,12Z,15Z,18Z,21Z)-Tetracosaheptaenoyl-CoA + Hydrogen peroxide (R07934, EC 1.3.3.6). Catalysed by acyl-CoA oxidase: Acox57D-p (6638296), Acox57D-d (6638297), 6641521, Acox3 (6642574), 6648431, ACOX1 (6652311).
(2) (2E,6Z,9Z,12Z,15Z,18Z,21Z)-Tetracosaheptaenoyl-CoA => (3R,6Z,9Z,12Z,15Z,18Z,21Z)-3-Hydroxytetracosahexaenoyl-CoA. (3R,6Z,9Z,12Z,15Z,18Z,21Z)-3-Hydroxytetracosahexaenoyl-CoA <=> (2E,6Z,9Z,12Z,15Z,18Z,21Z)-Tetracosaheptaenoyl-CoA + H2O (R07935, EC 4.2.1.119). Catalysed by (3R)-3-hydroxyacyl-CoA dehydrogenase / 3a,7a,12a-trihydroxy-5b-cholest-24-enoyl-CoA hydratase / enoyl-CoA hydratase 2: Mfe2 (6648554).
(3) (3R,6Z,9Z,12Z,15Z,18Z,21Z)-3-Hydroxytetracosahexaenoyl-CoA => (6Z,9Z,12Z,15Z,18Z,21Z)-3-Oxotetracosahexaenoyl-CoA. (3R,6Z,9Z,12Z,15Z,18Z,21Z)-3-Hydroxytetracosahexaenoyl-CoA + NAD+ <=> (6Z,9Z,12Z,15Z,18Z,21Z)-3-Oxotetracosahexaenoyl-CoA + NADH + H+ (R07936, EC 1.1.1.-). Catalysed by (3R)-3-hydroxyacyl-CoA dehydrogenase / 3a,7a,12a-trihydroxy-5b-cholest-24-enoyl-CoA hydratase / enoyl-CoA hydratase 2: Mfe2.
(4) (6Z,9Z,12Z,15Z,18Z,21Z)-3-Oxotetracosahexaenoyl-CoA => (4Z,7Z,10Z,13Z,16Z,19Z)-Docosahexaenoyl-CoA. (4Z,7Z,10Z,13Z,16Z,19Z)-Docosahexaenoyl-CoA + Acetyl-CoA <=> CoA + (6Z,9Z,12Z,15Z,18Z,21Z)-3-Oxotetracosahexaenoyl-CoA (R07937, EC 2.3.1.176). Catalysed by sterol carrier protein 2: ScpX (6642157), 6642675.
(5) New starting compound: (6Z,9Z,12Z,15Z,18Z)-Tetracosapentaenoyl-CoA => (2E,6Z,9Z,12Z,15Z,18Z)-Tetracosahexaenoyl-CoA. (6Z,9Z,12Z,15Z,18Z)-Tetracosapentaenoyl-CoA + Oxygen <=> (2E,6Z,9Z,12Z,15Z,18Z)-Tetracosahexaenoyl-CoA + Hydrogen peroxide (R07950, EC 1.3.3.6). Catalysed by acyl-CoA oxidase: Acox57D-p, Acox57D-d, 6641521, Acox3, 6648431, ACOX1.
(6) (2E,6Z,9Z,12Z,15Z,18Z)-Tetracosahexaenoyl-CoA => (3R,6Z,9Z,12Z,15Z,18Z)-3-Hydroxytetracosapentaenoyl-CoA. (3R,6Z,9Z,12Z,15Z,18Z)-3-Hydroxytetracosapentaenoyl-CoA <=> (2E,6Z,9Z,12Z,15Z,18Z)-Tetracosahexaenoyl-CoA + H2O (R07951, EC 4.2.1.119). Catalysed by (3R)-3-hydroxyacyl-CoA dehydrogenase / 3a,7a,12a-trihydroxy-5b-cholest-24-enoyl-CoA hydratase / enoyl-CoA hydratase 2: Mfe2.
(7) (3R,6Z,9Z,12Z,15Z,18Z)-3-Hydroxytetracosapentaenoyl-CoA => (6Z,9Z,12Z,15Z,18Z)-3-Oxotetracosapentaenoyl-CoA. (3R,6Z,9Z,12Z,15Z,18Z)-3-Hydroxytetracosapentaenoyl-CoA + NAD+ <=> (6Z,9Z,12Z,15Z,18Z)-3-Oxotetracosapentaenoyl-CoA + NADH + H+ (R07952, EC 1.1.1.-). Catalysed by (3R)-3-hydroxyacyl-CoA dehydrogenase / 3a,7a,12a-trihydroxy-5b-cholest-24-enoyl-CoA hydratase / enoyl-CoA hydratase 2: Mfe2.
(8) (6Z,9Z,12Z,15Z,18Z)-3-Oxotetracosapentaenoyl-CoA => (4Z,7Z,10Z,13Z,16Z)-Docosapentaenoyl-CoA. (4Z,7Z,10Z,13Z,16Z)-Docosapentaenoyl-CoA + Acetyl-CoA <=> CoA + (6Z,9Z,12Z,15Z,18Z)-3-Oxotetracosapentaenoyl-CoA (R07953, EC 2.3.1.176). Catalysed by sterol carrier protein 2: ScpX, 6642675.

Further reactions:
Palmitoyl-CoA => 3-Oxostearoyl-CoA + CO2 + CoA. Malonyl-CoA + Palmitoyl-CoA <=> 3-Oxostearoyl-CoA + CoA + CO2 (R07758, EC 2.3.1.199). Catalysed by elongation of very long chain fatty acids protein 6: Baldspot (6645538).
3-Oxostearoyl-CoA + NADPH + H+ => NADP+ + 3-Hydroxyoctadecanoyl-CoA. 3-Oxostearoyl-CoA + NADPH + H+ <=> 3-Hydroxyoctadecanoyl-CoA + NADP+ (R07759, EC 1.1.1.330). Catalysed by 17beta-estradiol 17-dehydrogenase / very-long-chain 3-oxoacyl-CoA reductase: spidey (6649310).
3-Hydroxyoctadecanoyl-CoA => (2E)-Octadecenoyl-CoA. 3-Hydroxyoctadecanoyl-CoA <=> (2E)-Octadecenoyl-CoA + H2O (R07760, EC 4.2.1.134). Catalysed by very-long-chain (3R)-3-hydroxyacyl-CoA dehydratase: Hacd1 (6641577), Hacd2 (6641845).
NADPH + H+ + (2E)-Octadecenoyl-CoA => Stearoyl-CoA. (2E)-Octadecenoyl-CoA + NADPH + H+ <=> Stearoyl-CoA + NADP+ (R07761, EC 1.3.1.93). Catalysed by very-long-chain enoyl-CoA reductase: 6640904, Sc2 (6643043).
Stearoyl-CoA => Oleoyl-CoA. Stearoyl-CoA + 2 Ferrocytochrome b5 + Oxygen + 2 H+ <=> Oleoyl-CoA + 2 Ferricytochrome b5 + 2 H2O (R02222, EC 1.14.19.1). Catalysed by stearoyl-CoA desaturase (Delta-9 desaturase): 6639424, 6645288, 6650272, 6650273, 6650430, 6650431, 6650432, 6650869.
Palmitoyl-CoA => Palmitoleoyl-CoA. Palmitoyl-CoA + 2 Ferrocytochrome b5 + Oxygen + 2 H+ <=> Palmitoleoyl-CoA + 2 Ferricytochrome b5 + 2 H2O (R12173, EC 1.14.19.1). Catalysed by stearoyl-CoA desaturase (Delta-9 desaturase): 6639424, 6645288, 6650272, 6650273, 6650430, 6650431, 6650432, 6650869.

Other genes on the map:
26529291: elongation of very long chain fatty acids protein AAEL008004 [K10247; EC 2.3.1.199]
6646352: elongation of very long chain fatty acids protein 4 [K10249; EC 2.3.1.199]
6651277: elongation of very long chain fatty acids protein F [K10249; EC 2.3.1.199]
111519023: elongation of very long chain fatty acids protein F-like [K10250; EC 2.3.1.199]
26529704: elongation of very long chain fatty acids protein F [K10250; EC 2.3.1.199]
6638227: elongation of very long chain fatty acids protein F [K10250; EC 2.3.1.199]
6648185: elongation of very long chain fatty acids protein F [K10250; EC 2.3.1.199]
sit (6650098): elongation of very long chain fatty acids protein 7 [K10250; EC 2.3.1.199]
6650604: elongation of very long chain fatty acids protein [K10250; EC 2.3.1.199]
6650606: elongation of very long chain fatty acids protein AAEL008004 isoform X3 [K10250; EC 2.3.1.199]
Elovl7 (6651462): elongation of very long chain fatty acids protein isoform X2 [K10250; EC 2.3.1.199]

Name of this pathway: Biosynthesis of unsaturated fatty acids - Drosophila willistoni
KEGG pathway dwi01040
Class: Metabolism > Lipid metabolism

Modules complete in this genome:
Fatty acid elongation in endoplasmic reticulum (M00415)
beta-Oxidation, peroxisome, VLCFA (M00861)
